Organism: Arabidopsis thaliana
Source: MapMan bin assignment (PLAZA 5.0)

Genes assigned to this bin (2):
- FZF (Zinc finger protein 622)
- AT4G31420 (Zinc finger protein 622)

MapMan bin: Protein biosynthesis > ribosome biogenesis > large ribosomal subunit (LSU) > LSU processome > 60S ribosomal subunit cytoplasmic maturation > maturation factor (REIL)
Identifier: 17.1.2.2.3.2
Parent bin: Protein biosynthesis > ribosome biogenesis > large ribosomal subunit (LSU) > LSU processome > 60S ribosomal subunit cytoplasmic maturation
